Glycolysis in Cercospora zeae-maydis SCOH1-5

Class: Carbohydrate degradation. Proteins placed by automatic annotation (unreviewed entries).

Sub-pathway: D-glyceraldehyde 3-phosphate and glycerone phosphate from D-glucose
Step 1 of 4: hexokinase (EC 2.7.1.1). Genes: CERZMDRAFT_58439 (A0A6A6FK44)
  a D-hexose + ATP = a D-hexose 6-phosphate + ADP + H(+) [RHEA:22740]
  D-fructose + ATP = D-fructose 6-phosphate + ADP + H(+) [RHEA:16125]
Step 2 of 4: glucose-6-phosphate isomerase (EC 5.3.1.9). Genes: pgi (CERZMDRAFT_108522, A0A6A6FWZ8)
  alpha-D-glucose 6-phosphate = beta-D-fructose 6-phosphate [RHEA:11816]
Step 3 of 4: 6-phosphofructokinase (EC 2.7.1.11). Genes: CERZMDRAFT_112855 (A0A6A6FCA3)
  beta-D-fructose 6-phosphate + ATP = beta-D-fructose 1,6-bisphosphate + ADP + H(+) [RHEA:16109]
Step 4 of 4: fructose-bisphosphate aldolase (EC 4.1.2.13). Genes: CERZMDRAFT_67380 (A0A6A6FIT3), CERZMDRAFT_82309 (A0A6A6FPD2)
  beta-D-fructose 1,6-bisphosphate = D-glyceraldehyde 3-phosphate + dihydroxyacetone phosphate [RHEA:14729]

Sub-pathway: D-glyceraldehyde 3-phosphate from glycerone phosphate
Step 1 of 1: triose-phosphate isomerase (EC 5.3.1.1). Genes: CERZMDRAFT_33385 (A0A6A6FSN4), CERZMDRAFT_63926 (A0A6A6FWD3)
  D-glyceraldehyde 3-phosphate = dihydroxyacetone phosphate [RHEA:18585]

Sub-pathway: pyruvate from D-glyceraldehyde 3-phosphate
Step 1 of 5: glyceraldehyde-3-phosphate dehydrogenase (phosphorylating) (EC 1.2.1.12); glyceraldehyde-3-phosphate dehydrogenase (NAD(P)(+)) (phosphorylating) (EC 1.2.1.59). Genes: CERZMDRAFT_63087 (A0A6A6F1A2)
  D-glyceraldehyde 3-phosphate + phosphate + NAD(+) = (2R)-3-phospho-glyceroyl phosphate + NADH + H(+) [RHEA:10300]
Step 3 of 5: phosphoglycerate mutase (2,3-diphosphoglycerate-dependent) (EC 5.4.2.11); phosphoglycerate mutase (2,3-diphosphoglycerate-independent) (EC 5.4.2.12). Genes: CERZMDRAFT_117733 (A0A6A6FEZ5)
  (2R)-2-phosphoglycerate = (2R)-3-phosphoglycerate [RHEA:15901]
Step 4 of 5: phosphopyruvate hydratase (EC 4.2.1.11). Genes: CERZMDRAFT_121079 (A0A6A6FH83)
  (2R)-2-phosphoglycerate = phosphoenolpyruvate + H2O [RHEA:10164]
Step 5 of 5: pyruvate kinase (EC 2.7.1.40). Genes: CERZMDRAFT_97543 (A0A6A6FFS4)
  pyruvate + ATP = phosphoenolpyruvate + ADP + H(+) [RHEA:18157]

Not placed at a step:
Other members. Genes: CERZMDRAFT_46851 (A0A6A6F7X6), CERZMDRAFT_41689 (A0A6A6FFU5)
